EIF5A hypusination in Callorhinus ursinus

Class: Protein modification. Proteins placed by automatic annotation (unreviewed entries).

Member: deoxyhypusine monooxygenase (EC 1.14.99.29). Genes: DOHH (A0A3Q7NF27)
  [eIF5A protein]-deoxyhypusine + AH2 + O2 = [eIF5A protein]-hypusine + A + H2O [RHEA:14101]
